Fatty acid biosynthesis in Pedobacter caeni

Class: Lipid metabolism. Proteins placed by automatic annotation (unreviewed entries).

Member: enoyl-[acyl-carrier-protein] reductase (NADH) (EC 1.3.1.9); trans-2-enoyl-CoA reductase (NAD(+)) (EC 1.3.1.44). Genes: fabV (SAMN04488522_104151, A0A1M5GCK1)
  a 2,3-saturated acyl-[ACP] + NAD(+) = a (2E)-enoyl-[ACP] + NADH + H(+) [RHEA:10240]
  a 2,3-saturated acyl-CoA + NAD(+) = a (2E)-enoyl-CoA + NADH + H(+) [RHEA:18177]
Member: beta-ketoacyl-[acyl-carrier-protein] synthase III (EC 2.3.1.180). Genes: fabH (SAMN04488522_103126, A0A1M5D8Z0), fabH (SAMN04488522_105230, A0A1M5J755), fabH (SAMN04488522_108246, A0A1M5NRJ0)
  malonyl-[ACP] + acetyl-CoA + H(+) = 3-oxobutanoyl-[ACP] + CO2 + CoA [RHEA:12080]
Member: 3-oxoacyl-[acyl-carrier-protein] reductase (EC 1.1.1.100). Genes: SAMN04488522_103583 (A0A1M5EBK6)
  a (3R)-hydroxyacyl-[ACP] + NADP(+) = a 3-oxoacyl-[ACP] + NADPH + H(+) [RHEA:17397]
Member: beta-ketoacyl-[acyl-carrier-protein] synthase I (EC 2.3.1.41); beta-ketoacyl-[acyl-carrier-protein] synthase II (EC 2.3.1.179). Genes: SAMN04488522_105593 (A0A1M5K217), SAMN04488522_10766 (A0A1M5M4U4)
  a fatty acyl-[ACP] + malonyl-[ACP] + H(+) = a 3-oxoacyl-[ACP] + holo-[ACP] + CO2 [RHEA:22836]
  (9Z)-hexadecenoyl-[ACP] + malonyl-[ACP] + H(+) = 3-oxo-(11Z)-octadecenoyl-[ACP] + holo-[ACP] + CO2 [RHEA:55040]
Other members. Genes: acpP (SAMN04488522_10765, A0A1M5M5T1), SAMN04488522_108247 (A0A1M5NRQ5)
